Caprolactam degradation - Fuerstiella marisgermanici
KEGG pathway fmr00930
Organism: Fuerstiella marisgermanici (Prokaryotes > Bacteria > Planctomycetota > Fuerstiella)
Genes are placed on KEGG's reference pathway by orthology. The organism may not use every step.
Class: Metabolism > Xenobiotics biodegradation and metabolism

[Reactions]
* epsilon-Caprolactone => 6-Hydroxyhexanoic acid. epsilon-Caprolactone + H2O <=> 6-Hydroxyhexanoic acid (R03751, EC 3.1.1.17). Catalysed by gluconolactonase: gnl_4 (Fuma_06428), gnl_1 (Fuma_00039), gnl_3 (Fuma_05445).
* 5-Carboxy-2-pentenoyl-CoA => (3S)-3-Hydroxyadipyl-CoA. 5-Carboxy-2-pentenoyl-CoA + H2O <=> (3S)-3-Hydroxyadipyl-CoA (R06942, EC 4.2.1.17). Catalysed by 3-hydroxyacyl-CoA dehydrogenase / enoyl-CoA hydratase / 3-hydroxybutyryl-CoA epimerase: fadJ (Fuma_00227).
* (3S)-3-Hydroxyadipyl-CoA => 3-Oxoadipyl-CoA. (3S)-3-Hydroxyadipyl-CoA + NAD+ <=> 3-Oxoadipyl-CoA + NADH + H+ (R06941, EC 1.1.1.35). Catalysed by 3-hydroxyacyl-CoA dehydrogenase / enoyl-CoA hydratase / 3-hydroxybutyryl-CoA epimerase: fadJ.
